Pathway: Glutathione metabolism - Flavobacterium endoglycinae
KEGG pathway fen00480
Organism: Flavobacterium endoglycinae (Prokaryotes > Bacteria > Bacteroidota > Flavobacterium)
Derived from the reference map by orthology, which does not show that the pathway is active here.
Class: Metabolism > Metabolism of other amino acids

[Reactions]
Glutathione => Glutathione disulfide. Hydrogen peroxide + 2 Glutathione <=> Glutathione disulfide + 2 H2O (R00274, EC 1.11.1.9). Catalysed by glutathione peroxidase: J0383_22605.
Glutathione => Cys-Gly + L-Glutamate. Glutathione + H2O <=> Cys-Gly + L-Glutamate (R00494, EC 3.4.19.13). Catalysed by gamma-glutamyltranspeptidase / glutathione hydrolase: ggt (J0383_18915).
Cys-Gly => Glycine + L-Cysteine. Cys-Gly + H2O <=> L-Cysteine + Glycine (R00899, EC 3.4.11.2, 3.4.13.-). Catalysed by aminopeptidase N: J0383_09290, J0383_23370; dipeptidase D: J0383_03345.
Glutathione + L-Amino acid => (5-L-Glutamyl)-L-amino acid + Cys-Gly. Glutathione + L-Amino acid <=> Cys-Gly + (5-L-Glutamyl)-L-amino acid (R01262, EC 2.3.2.2). Catalysed by gamma-glutamyltranspeptidase / glutathione hydrolase: ggt.
R-S-Glutathione => R-S-Cysteinylglycine + L-Glutamate. R-S-Glutathione + H2O <=> R-S-Cysteinylglycine + L-Glutamate (R03916, EC 2.3.2.2). Catalysed by gamma-glutamyltranspeptidase / glutathione hydrolase: ggt.
R-S-Cysteinylglycine => S-Substituted L-cysteine + Glycine. R-S-Cysteinylglycine + H2O <=> S-Substituted L-cysteine + Glycine (R04951, EC 3.4.11.2, 3.4.13.-). Catalysed by aminopeptidase N: J0383_09290, J0383_23370; dipeptidase D: J0383_03345.
NADP+ => NADPH. Isocitrate + NADP+ <=> 2-Oxoglutarate + CO2 + NADPH + H+ (R00267, EC 1.1.1.42). Catalysed by isocitrate dehydrogenase: J0383_04325.
NADP+ => NADPH. 6-Phospho-D-gluconate + NADP+ <=> D-Ribulose 5-phosphate + CO2 + NADPH + H+ (R01528, EC 1.1.1.44). Catalysed by 6-phosphogluconate dehydrogenase: gndA (J0383_00320).
NADP+ => NADPH. beta-D-Glucose 6-phosphate + NADP+ <=> D-Glucono-1,5-lactone 6-phosphate + NADPH + H+ (R02736, EC 1.1.1.363, 1.1.1.49). Catalysed by glucose-6-phosphate 1-dehydrogenase: J0383_00325.
Putrescine => Spermidine. S-Adenosylmethioninamine + Putrescine <=> 5'-Methylthioadenosine + Spermidine (R01920, EC 2.5.1.16). Catalysed by spermidine synthase: J0383_09630, J0383_22715.
Cadaverine => Aminopropylcadaverine. S-Adenosylmethioninamine + Cadaverine <=> 5'-Methylthioadenosine + Aminopropylcadaverine (R08359, EC 2.5.1.16). Catalysed by spermidine synthase: J0383_09630, J0383_22715.

[Other genes on the map]
[EC:3.4.13.-]
